Predicted complex DBP5-RKM2
Organism: Saccharomyces cerevisiae S288C
Complex Portal accession: CPX-27814

Components:
- DBP5 (ATP-dependent RNA helicase DBP5, UniProt P20449)
- RKM2 (Ribosomal lysine N-methyltransferase 2, UniProt Q03942)

Evidence: machine learning method evidence used in automatic assertion (ECO:0008004)